Entner-Doudoroff pathway in Ruegeria arenilitoris

Class: Carbohydrate metabolism. Proteins placed by automatic annotation (unreviewed entries).

Member: phosphogluconate dehydratase (EC 4.2.1.12). Genes: edd (RUA8715_01279, A0A238JZL6)
  6-phospho-D-gluconate = 2-dehydro-3-deoxy-6-phospho-D-gluconate + H2O [RHEA:17277]
